# RNA degradation - Kingella potus
KEGG pathway kpot03018
Organism: Kingella potus (Prokaryotes > Bacteria > Betaproteobacteria > Kingella)
Genes are placed on KEGG's reference pathway by orthology. The organism may not use every step.
Class: Genetic Information Processing > Folding, sorting and degradation

## Genes
* LVJ84_09050: RNA pyrophosphohydrolase [K08311; EC 3.6.1.-]
* rho (LVJ84_05280): transcription termination factor Rho [K03628]
* hfq (LVJ84_00690): RNA chaperone Hfq [K03666]
* ppk2 (LVJ84_02915): polyphosphate kinase 2 [K22468; EC 2.7.4.34]
* ppk2 (LVJ84_06585): polyphosphate kinase 2 [K22468; EC 2.7.4.34]
* pcnB (LVJ84_05695): polynucleotide adenylyltransferase PcnB [K00970; EC 2.7.7.19]
